Lysine degradation II

Organism: Chenopodium quinoa
Source: Plant Reactome R-CQI-1119365

Inferred computationally, by protein orthology, from the curated rice pathway; names of forms and residue numbers follow that pathway's proteins.

Parent pathway: Amino acid catabolism

Steps, following the curated links (steps without a link are placed after those that make their inputs):

Step 1: NADPH + L-Lys + alpha-ketoglutarate-----> SACN + H2O + NADP+
Reaction: 2OG [mitochondrial matrix] + L-Lys [mitochondrial matrix] + NADPH [mitochondrial matrix] -> H2O + NADP+ [mitochondrial matrix] + SACN [mitochondrial matrix]
Catalysed by: Homologues of LKR/SDH [mitochondrion], saccharopine dehydrogenase (NADP+, L-lysine-forming) activity (EC 1.5.1.8)
Where:
  2OG = 2-oxoglutarate(2-)
  L-Lys = L-lysinium(1+)
  SACN = L-saccharopinate(1-)
  Homologues of LKR/SDH = any of LOC110721851, LOC110715969

Step 2: Saccharopine ---> 2-aminoadipate-6-semialdehyde
Reaction: H2O + SACN [plastid] + NAD+ [plastid stroma] -> 2-aminoadipate-6-semialdehyde [plastid] + L-Glu [plastid stroma] + NADH [plastid stroma]
Catalysed by: AUR62000162 [plastid], saccharopine dehydrogenase (NAD+, L-glutamate-forming) activity (EC 1.5.1.9)
Where:
  2-aminoadipate-6-semialdehyde = allysine
  L-Glu = L-glutamate(1-)

Step 3: 2-aminoadipate-6-semialdehyde + NAD + H2O ---> alpha-aminoadipate + NADH
Reaction: H2O + 2-aminoadipate-6-semialdehyde [mitochondrial matrix] + NAD+ [mitochondrial matrix] -> alpha-aminoadipate [mitochondrial matrix] + NADH [mitochondrial matrix]
Catalysed by: Homologues of aminoadipate semialdehyde dehydrogenase [mitochondrial matrix], L-aminoadipate-semialdehyde dehydrogenase [NAD(P)+] activity (EC 1.2.1.31)
Where:
  alpha-aminoadipate = 2-aminoadipic acid
  Homologues of aminoadipate semialdehyde dehydrogenase = any of LOC110684394, LOC110688075

Step 4: 2-ketoadipate + lipoamide ---> S-glutaryldihydroliopamide + CO2
Reaction: 2-OA + LIPAM -> S-glutaryldihydrolipoamide + CO2
Takes place in: mitochondrial matrix
Catalysed by: Homologues of 2-oxoglutarate dehydrogenase E1 component, oxoglutarate dehydrogenase (succinyl-transferring) activity (EC 1.2.4.2)
Where:
  2-OA = 2-oxoadipate(2-)
  LIPAM = lipoamide
  S-glutaryldihydrolipoamide = S(8)-glutaryldihydrolipoamide
  Homologues of 2-oxoglutarate dehydrogenase E1 component = any of LOC110705070, AUR62044244, LOC110694712, LOC110698816, LOC110698479, LOC110724691, LOC110735398, LOC110696880
Followed by: step 5

Step 5: S-glutaryldihydrolipoamide + succinyl-CoA ----> Glutaryl-CoA + S-succinyldihydrolipoamide
Reaction: S-glutaryldihydrolipoamide + SUCC-CoA -> S-succinyldihydrolipoamide + GL-CoA
Takes place in: mitochondrial matrix
Catalysed by: LOC110731316, dihydrolipoyllysine-residue succinyltransferase activity (EC 2.3.1.61)
Where:
  SUCC-CoA = succinyl-CoA(5-)
  S-succinyldihydrolipoamide = S(8)-succinyldihydrolipoamide
  GL-CoA = glutaryl-CoA(5-)

Members (14): AUR62000162, AUR62044244, LOC110684394, LOC110688075, LOC110694712, LOC110696880, LOC110698479, LOC110698816, LOC110705070, LOC110715969, LOC110721851, LOC110724691, LOC110731316, LOC110735398